Purine biosynthesis in Candidatus Paracaedibacteraceae bacterium Lake Konstanz

Genome GCA_014896945.1 (Alphaproteobacteria); 1 of 20 orthologous groups present.

- PurC, Phosphoribosylaminoimidazole-succinocarboxamide (SAICAR) synthase (COG0152; EC 6.3.2.6): CPBP_00816 (QOL20039.1, 238 aa)
  5-amino-1-(5-phospho-D-ribosyl)imidazole-4-carboxylate + L-aspartate + ATP = (2S)-2-[5-amino-1-(5-phospho-beta-D-ribosyl)imidazole-4-carboxamido]succinate + ADP + phosphate + 2 H(+)
Not found in this genome: PurF (COG0034), PurD (COG0151), PurN (COG0299), PurT (COG0027), PurU (COG0788), PurL1 (COG0046), PurL2 (COG0047), PurS (COG1828), PurM (COG0150), PurK (COG0026), PurE (COG0041), PurB (COG0015), PurH (COG0138), PurP (COG1759), PurO (COG3363), PurA (COG0104), GuaB (COG0516), GuaA1 (COG0518), GuaA2 (COG0519)
